Glutamate metabolism in Corynebacteriumruchotii NCTC10254
Subsystem of AGORA2 Corynebacteriumruchotii NCTC10254, a genome-scale metabolic model of Corynebacteriumruchotii NCTC10254, version 2.01. It holds 6 reactions and 6 genes.
Reactions are grouped by the subsystem they have in other AGORA2 strains.

1. glutamate racemase, EC 5.1.1.3
   D-Glutamate <=> L-glutamate  (cytoplasm)
   Genes: DR045_RS11980

2. Glutamine Synthetase, EC 6.3.1.2
   ATP + L-glutamate + Ammonium => ADP + L-glutamine + H+ + phosphate  (cytoplasm)
   Genes: DR045_RS04710 or DR045_RS06335

3. L-Glutamate:NADP+ oxidoreductase (transaminating), EC 1.4.1.13
   2 L-glutamate + NADP+ <=> 2-Oxoglutarate + L-glutamine + H+ + NADPH  (cytoplasm)
   Genes: unknown gene and DR045_RS00140

4. glutamate dehydrogenase (NADP), EC 1.4.1.4
   L-glutamate + H2O + NADP+ <=> 2-Oxoglutarate + H+ + NADPH + Ammonium  (cytoplasm)
   Genes: DR045_RS05160

5. 1-pyrroline-5-carboxylate dehydrogenase, EC 1.5.1.12
   1-Pyrroline-5-carboxylate + 2 H2O + NAD+ => L-glutamate + H+ + NADH  (cytoplasm)
   Genes: DR045_RS10105

6. 1-pyrroline-5-carboxylate dehydrogenase, EC 1.5.1.12
   L-Glutamate 5-semialdehyde + H2O + NAD+ => L-glutamate + 2 H+ + NADH  (cytoplasm)
   Genes: DR045_RS10105